Aromatic amino acid biosynthesis in Herbaspirillum seropedicae SmR1

Genome GCF_000143225.1 (Betaproteobacteria); 17 of 23 orthologous groups present.

- AroG1, 3-deoxy-D-arabino-heptulosonate 7-phosphate (DAHP) synthase (COG0722; EC 2.5.1.54): HSERO_RS07160 (WP_013233443.1, 357 aa)
  D-erythrose 4-phosphate + phosphoenolpyruvate + H2O = 7-phospho-2-dehydro-3-deoxy-D-arabino-heptonate + phosphate
- AroB, 3-dehydroquinate synthetase (COG0337; EC 4.2.3.4): HSERO_RS20920 (WP_013236111.1, 596 aa)
  7-phospho-2-dehydro-3-deoxy-D-arabino-heptonate = 3-dehydroquinate + phosphate
- AroQ, 3-dehydroquinate dehydratase (COG0757; EC 4.2.1.10): HSERO_RS01935 (WP_013232435.1, 145 aa)
  3-dehydroquinate = 3-dehydroshikimate + H2O
- AroE, Shikimate 5-dehydrogenase (COG0169; EC 1.1.1.25): HSERO_RS01990 (WP_013232446.1, 271 aa), HSERO_RS18795 (WP_013235706.1, 281 aa)
  shikimate + NADP(+) = 3-dehydroshikimate + NADPH + H(+)
- AroK, Shikimate kinase (COG0703; EC 2.7.1.71): HSERO_RS20920 (WP_013236111.1, 596 aa)
  shikimate + ATP = 3-phosphoshikimate + ADP + H(+)
- AroA, 5-enolpyruvylshikimate-3-phosphate synthase (COG0128; EC 2.5.1.19): HSERO_RS18420 (WP_041311160.1, 443 aa)
  3-phosphoshikimate + phosphoenolpyruvate = 5-O-(1-carboxyvinyl)-3-phosphoshikimate + phosphate
- AroC, Chorismate synthase (COG0082; EC 4.2.3.5): HSERO_RS16525 (WP_013235246.1, 362 aa)
  5-O-(1-carboxyvinyl)-3-phosphoshikimate = chorismate + phosphate
- PheA, Chorismate mutase (COG1605; EC 5.4.99.5): HSERO_RS02155 (WP_013232477.1, 189 aa), HSERO_RS18430 (WP_041311162.1, 357 aa)
  chorismate = prephenate
- PheA2, Prephenate dehydratase (COG0077; EC 4.2.1.51): HSERO_RS18430 (WP_041311162.1, 357 aa)
  prephenate + H(+) = 3-phenylpyruvate + CO2 + H2O
- TyrA, Prephenate dehydrogenase (COG0287; EC 1.3.1.12): HSERO_RS18425 (WP_013235632.1, 295 aa)
  prephenate + NAD(+) = 3-(4-hydroxyphenyl)pyruvate + CO2 + NADH
- TrpE, Anthranilate/para-aminobenzoate synthases component I (COG0147): HSERO_RS07665 (WP_041310432.1, 615 aa), HSERO_RS19435 (WP_013235826.1, 498 aa)
- PabA, Anthranilate/para-aminobenzoate synthase component II (glutamine amidotransferase) (COG0512): HSERO_RS19440 (WP_013235827.1, 191 aa)
- TrpD, Anthranilate phosphoribosyltransferase glycosyltransferase domain (COG0547; EC 2.4.2.18): HSERO_RS04285 (WP_013232888.1, 336 aa), HSERO_RS19445 (WP_013235828.1, 345 aa)
  N-(5-phospho-beta-D-ribosyl)anthranilate + diphosphate = 5-phospho-alpha-D-ribose 1-diphosphate + anthranilate
- TrpF, Phosphoribosylanthranilate isomerase (COG0135; EC 5.3.1.24): HSERO_RS16480 (WP_013235238.1, 222 aa)
  N-(5-phospho-beta-D-ribosyl)anthranilate = 1-(2-carboxyphenylamino)-1-deoxy-D-ribulose 5-phosphate
- TrpC, Indole-3-glycerol phosphate synthase (COG0134; EC 4.1.1.48): HSERO_RS19450 (WP_013235829.1, 266 aa)
  1-(2-carboxyphenylamino)-1-deoxy-D-ribulose 5-phosphate + H(+) = (1S,2R)-1-C-(indol-3-yl)glycerol 3-phosphate + CO2 + H2O
- TrpA, Tryptophan synthase alpha chain (COG0159; EC 4.2.1.20): HSERO_RS16470 (WP_013235236.1, 265 aa)
  (1S,2R)-1-C-(indol-3-yl)glycerol 3-phosphate + L-serine = D-glyceraldehyde 3-phosphate + L-tryptophan + H2O
- TrpB, Tryptophan synthase beta chain (COG0133; EC 4.2.1.20): HSERO_RS16475 (WP_013235237.1, 419 aa)
  (1S,2R)-1-C-(indol-3-yl)glycerol 3-phosphate + L-serine = D-glyceraldehyde 3-phosphate + L-tryptophan + H2O
Not found in this genome: AroGA (COG2876), AroG2 (COG3200), AroD (COG0710), AroK2 (COG1685), AroH (COG4401), TrpB2 (COG1350)
